Organism: Brassica rapa
Source: MapMan bin assignment (PLAZA 5.0)

Genes assigned to this bin (7):
BraA01t00389Z, BraA03t11817Z, BraA04t18089Z, BraA05t19028Z, BraA06t24871Z, BraA08t33648Z, BraA08t34815Z

MapMan bin: Chromatin organisation > nucleosome remodeling > SWI/SNF chromatin remodeling complexes > core modules > component SWI3
Identifier: 12.4.1.1.2
Parent bin: Chromatin organisation > nucleosome remodeling > SWI/SNF chromatin remodeling complexes > core modules
